Pathway: Toluene degradation - Parerythrobacter aurantius
KEGG pathway paui00623
Organism: Parerythrobacter aurantius (Prokaryotes > Bacteria > Alphaproteobacteria > Parerythrobacter)
Derived from the reference map by orthology, which does not show that the pathway is active here.
Only part of this genome's gene assignments is listed here.
Class: Metabolism > Xenobiotics biodegradation and metabolism

[Reactions]
- 3-Chloro-2-methyldienelactone => 3-Chloro-2-methylmaleylacetate. 3-Chloro-2-methyldienelactone + H2O <=> 3-Chloro-2-methylmaleylacetate (R09220, EC 3.1.1.45). Catalysed by carboxymethylenebutenolidase: WAB17_06125.
- 2-Chloro-5-methyl-cis-dienelactone => 2-Chloro-5-methylmaleylacetate. 2-Chloro-5-methyl-cis-dienelactone + H2O <=> 2-Chloro-5-methylmaleylacetate (R09222, EC 3.1.1.45). Catalysed by carboxymethylenebutenolidase: WAB17_06125.
